Thiamine diphosphate biosynthesis in Stecheria intestinalis

Class: Cofactor biosynthesis. Proteins placed by automatic annotation (unreviewed entries).

Member: tRNA uracil 4-sulfurtransferase (EC 2.8.1.4). Genes: thiI (FYJ51_00390, A0A7X2NPZ7)
  [ThiI sulfur-carrier protein]-S-sulfanyl-L-cysteine + a uridine in tRNA + 2 reduced [2Fe-2S]-[ferredoxin] + ATP + H(+) = [ThiI sulfur-carrier protein]-L-cysteine + a 4-thiouridine in tRNA + 2 oxidized [2Fe-2S]-[ferredoxin] + AMP + diphosphate [RHEA:24176]
  [ThiS sulfur-carrier protein]-C-terminal Gly-Gly-AMP + S-sulfanyl-L-cysteinyl-[cysteine desulfurase] + AH2 = [ThiS sulfur-carrier protein]-C-terminal-Gly-aminoethanethioate + L-cysteinyl-[cysteine desulfurase] + A + AMP + 2 H(+) [RHEA:43340]
